Organism: Streptococcus suis BM407. Proteins placed by automatic annotation (unreviewed entries).

Member: purine-nucleoside phosphorylase (EC 2.4.2.1). Genes: punA (SSUBM407_1344, A0A0H3MW59)
  a purine 2'-deoxy-D-ribonucleoside + phosphate = a purine nucleobase + 2-deoxy-alpha-D-ribose 1-phosphate [RHEA:36431]

Pathway: purine nucleoside salvage (purine metabolism) in Streptococcus suis BM407.
